A KEGG organism pathway
Organism: Priestia megaterium QM B1551 (Prokaryotes > Bacteria > Bacilli > Priestia)
The steps and any description are KEGG's general ones. This genome's genes are matched to them by orthology.

[Reactions]
  L-Tyrosine <=> 3-(4-Hydroxyphenyl)pyruvate. L-Tyrosine + 2-Oxoglutarate <=> 3-(4-Hydroxyphenyl)pyruvate + L-Glutamate (R00734, EC 2.6.1.1, 2.6.1.9). Catalysed by aspartate aminotransferase: aspB (BMQ_1397); histidinol-phosphate aminotransferase: hisC (BMQ_4317).
  Prephenate => 3-(4-Hydroxyphenyl)pyruvate. Prephenate + NAD+ <=> 3-(4-Hydroxyphenyl)pyruvate + CO2 + NADH + H+ (R01728, EC 1.3.1.12). Catalysed by prephenate dehydrogenase: tyrA (BMQ_2999), tyrA (BMQ_4316).

Name of this pathway: Novobiocin biosynthesis - Priestia megaterium QM B1551
KEGG pathway bmq00401
Class: Metabolism > Biosynthesis of other secondary metabolites
